Beta-carotene biosynthesis in Ustilago hordei

Class: Carotenoid biosynthesis. Proteins placed by automatic annotation (unreviewed entries).

Member: lycopene beta-cyclase (EC 5.5.1.19); 15-cis-phytoene synthase (EC 2.5.1.32). Genes: UHOR_03254 (I2FNM1)
  gamma-carotene = all-trans-beta-carotene [RHEA:32239]
  all-trans-lycopene = gamma-carotene [RHEA:32219]
  2 (2E,6E,10E)-geranylgeranyl diphosphate = 15-cis-phytoene + 2 diphosphate [RHEA:34475]
